Other glycan degradation - Streptomyces fungicidicus
KEGG pathway sfug00511
Organism: Streptomyces fungicidicus (Prokaryotes > Bacteria > Actinomycetota > Streptomyces)
Projected from a reference pathway through KEGG orthologs, so not all of it need apply to this organism.
Class: Metabolism > Glycan biosynthesis and metabolism

## Genes
  CNQ36_27065: neuramidase [K01186; EC 3.2.1.18]
  CNQ36_26315: beta-galactosidase [K01190; EC 3.2.1.23]
  CNQ36_27105: beta-galactosidase [K01190; EC 3.2.1.23]
  CNQ36_13355: beta-N-acetylhexosaminidase [K12373; EC 3.2.1.52]
  CNQ36_21895: beta-N-acetylglucosaminidase [K12373; EC 3.2.1.52]
  CNQ36_03300: alpha-mannosidase [K01191; EC 3.2.1.24]
  CNQ36_25515: beta-mannosidase [K01192; EC 3.2.1.25]
  CNQ36_28455: hypothetical protein [K15923; EC 3.2.1.51]
